KDO(2)-lipid A biosynthesis in Cohaesibacter marisflavi

Class: Glycolipid biosynthesis. Proteins placed by automatic annotation (unreviewed entries).

Other members. Genes: acpP (SAMN04488056_104239, A0A1I5FWD5)
